Organism: Digitaria exilis
Source: MapMan bin assignment (PLAZA 5.0)

Genes assigned to this bin (6):
Dexi4A01G0005340, Dexi4A01G0005360, Dexi4B01G0005440, Dexi4B01G0005460, Dexi6A01G0017120, Dexi6B01G0015780

MapMan bin: Carbohydrate metabolism > oligosaccharide metabolism > galactinol-sucrose galactosyltransferase
Identifier: 3.4.5
Parent bin: Carbohydrate metabolism > oligosaccharide metabolism
